# Lipid metabolism > galactolipid and sulfolipid biosynthesis > monogalactosyldiacylglycerol synthase (MGD)

Organism: Aquilegia oxysepala
Source: MapMan bin assignment (PLAZA 5.0)

Genes assigned to this bin (2):
- Aqoxy7G03303
- Aqoxy7G02427

Identifier: 5.3.2
Parent bin: Lipid metabolism > galactolipid and sulfolipid biosynthesis
